Lysine biosynthesis in Jonquetella anthropi DSM 22815

Genome GCF_000237805.1 (Synergistota); 9 of 12 orthologous groups present.

- MetL1, Aspartate kinase (COG0527; EC 2.7.2.4): JONANDRAFT_RS06000 (WP_008523174.1, 393 aa)
- Asd, Aspartate-semialdehyde dehydrogenase (COG0136; EC 1.2.1.11): JONANDRAFT_RS00365 (WP_008522324.1, 327 aa)
- DapA, 4-hydroxy-tetrahydrodipicolinate synthase (COG0329; EC 4.3.3.7): JONANDRAFT_RS00370 (WP_008520020.1, 294 aa), JONANDRAFT_RS07480 (WP_008523425.1, 303 aa)
- DapB, 4-hydroxy-tetrahydrodipicolinate reductase (COG0289; EC 1.17.1.8): JONANDRAFT_RS00375 (WP_008522326.1, 221 aa)
- DapD, Tetrahydrodipicolinate N-succinyltransferase (COG2171; EC 2.3.1.117): JONANDRAFT_RS00380 (WP_008522327.1, 232 aa)
- AbgB, N-acetyldiaminopimelate deacetylase (COG1473; EC 3.5.1.47): JONANDRAFT_RS00105 (WP_008519917.1, 389 aa), JONANDRAFT_RS01675 (WP_008522528.1, 768 aa), JONANDRAFT_RS03810 (WP_008522838.1, 397 aa), JONANDRAFT_RS06275 (WP_008523225.1, 425 aa), JONANDRAFT_RS06280 (WP_008523227.1, 403 aa), JONANDRAFT_RS06900 (WP_008523316.1, 441 aa), JONANDRAFT_RS07130 (WP_008519545.1, 446 aa), JONANDRAFT_RS07610 (WP_008519748.1, 383 aa), JONANDRAFT_RS07725 (WP_008519798.1, 395 aa)
- DapF, Diaminopimelate epimerase (COG0253; EC 5.1.1.7): JONANDRAFT_RS03855 (WP_008522846.1, 277 aa), JONANDRAFT_RS05220 (WP_008523066.1, 257 aa)
- LysA, Diaminopimelate decarboxylase (COG0019; EC 4.1.1.20): JONANDRAFT_RS00450 (WP_008522336.1, 378 aa), JONANDRAFT_RS03860 (WP_008522847.1, 420 aa)
- ARO8, 2-aminoadipate aminotransferase (COG1167; EC 2.6.1.39): JONANDRAFT_RS01970 (WP_008522573.1, 404 aa), JONANDRAFT_RS05495 (WP_231366871.1, 390 aa), JONANDRAFT_RS07810 (WP_008523466.1, 447 aa)
Not found in this genome: LysX (COG0189), Lys2b (COG3320), Saccharopine reductase (COG1748)
